Xylan biosynthesis

Organism: Avena sativa
Source: Plant Reactome R-ASA-5654909; GO: xylan biosynthetic process (GO:0045492)

Inferred computationally, by protein orthology, from the curated rice pathway; names of forms and residue numbers follow that pathway's proteins.

Parent pathway: Carbohydrate metabolism

Steps (the source gives no order; links and order are inferred where one step's product is used by another):

1. (1->4)-beta-D-xylan [Golgi lumen]->(1->4)-beta-D-xylan (n+1) [Golgi lumen]
(1->4)-beta-D-xylan + UDP-Xyl => (1->4)-beta-D-xylan (n+1) + UDP
Compartment: Golgi lumen
Enzyme or catalyst: glycotransferase family GT43, 1,4-beta-D-xylan synthase activity (EC 2.4.2.24)
Where:
  UDP-Xyl = UDP-alpha-D-xylose(2-)
  (1->4)-beta-D-xylan (n+1) = (1->4)-beta-D-xylan
  glycotransferase family GT43 = any of Homologues of Glycosyltranferase family GT43 OsGT43H (LOC_Os04 g01280), Homologues of Glycosyltransferase family OSGT43E (LOC_Os05g48600), Homologues of glycosyltransferase family GT43 OsGT43A (LOC_Os05 g03174)
  Homologues of Glycosyltranferase family GT43 OsGT43H (LOC_Os04 g01280) = any of AVESA.00001b.r3.5Dg0003220, AVESA.00001b.r3.6Ag0003136, AVESA.00001b.r3.4Cg0000092
  Homologues of Glycosyltransferase family OSGT43E (LOC_Os05g48600) = any of AVESA.00001b.r3.1Ag0003508, AVESA.00001b.r3.1Ag0001991, AVESA.00001b.r3.1Dg0002016
  Homologues of glycosyltransferase family GT43 OsGT43A (LOC_Os05 g03174) = any of AVESA.00001b.r3.7Ag0000185, AVESA.00001b.r3.3Dg0002561, AVESA.00001b.r3.1Dg0002481
Followed by: step 2, step 3

2. (1->4)-beta-D-xylan (n+1) [Golgi lumen]->glucuronoxylan [Golgi lumen]
(1->4)-beta-D-xylan (n+1) + UDP-GlcA => glucuronoxylan + UDP
Compartment: Golgi lumen
Enzyme or catalyst: Homologues of GUX2 like (LOC_Os03g08600), glucuronoxylan glucuronosyltransferase activity
Where:
  UDP-GlcA = UDP-alpha-D-glucuronate(3-)
  Homologues of GUX2 like (LOC_Os03g08600) = any of AVESA.00001b.r3.1Dg0003199, AVESA.00001b.r3.4Cg0001328

3. (1->4)-beta-D-xylan (n+1) [Golgi lumen]->arabinoxylan [Golgi lumen]
(1->4)-beta-D-xylan (n+1) + UDP-L-arabinose => arabinoxylan + UDP
Compartment: Golgi lumen
Enzyme or catalyst: Homologues of Glycosyltransferase XAX1 (LOC_Os02g22380), arabinosyltransferase activity
Where:
  Homologues of Glycosyltransferase XAX1 (LOC_Os02g22380) = any of AVESA.00001b.r3.4Ag0002860, AVESA.00001b.r3.3Cg0002707, AVESA.00001b.r3.3Dg0001985

Members (14): AVESA.00001b.r3.1Ag0001991, AVESA.00001b.r3.1Ag0003508, AVESA.00001b.r3.1Dg0002016, AVESA.00001b.r3.1Dg0002481, AVESA.00001b.r3.1Dg0003199, AVESA.00001b.r3.3Cg0002707, AVESA.00001b.r3.3Dg0001985, AVESA.00001b.r3.3Dg0002561, AVESA.00001b.r3.4Ag0002860, AVESA.00001b.r3.4Cg0000092, AVESA.00001b.r3.4Cg0001328, AVESA.00001b.r3.5Dg0003220, AVESA.00001b.r3.6Ag0003136, AVESA.00001b.r3.7Ag0000185